Fatty acid beta-oxidation in Rhodohalobacter barkolensis

Class: Lipid metabolism. Proteins placed by automatic annotation (unreviewed entries).

Member: long-chain-acyl-CoA dehydrogenase (EC 1.3.8.8); medium-chain acyl-CoA dehydrogenase (EC 1.3.8.7). Genes: CWD77_13225 (A0A2N0VF78)
  a long-chain 2,3-saturated fatty acyl-CoA + oxidized [electron-transfer flavoprotein] + H(+) = a long-chain (2E)-enoyl-CoA + reduced [electron-transfer flavoprotein] [RHEA:17721]
  a medium-chain 2,3-saturated fatty acyl-CoA + oxidized [electron-transfer flavoprotein] + H(+) = a medium-chain (2E)-enoyl-CoA + reduced [electron-transfer flavoprotein] [RHEA:14477]
Member: 3-hydroxyacyl-CoA dehydrogenase (EC 1.1.1.35). Genes: CWD77_11810 (A0A2N0VGJ5), CWD77_06180 (A0A2N0VLM7)
  a (3S)-3-hydroxyacyl-CoA + NAD(+) = a 3-oxoacyl-CoA + NADH + H(+) [RHEA:22432]
